# Prkaa2
Organism: Mus musculus (translated from human by orthology)
Evidence: text mining, prediction, high-throughput screens or automatic expansion of pathway diagrams; not curated as such by hand
Identifier: Q8BRK8
Protein name: 5'-AMP-activated protein kinase catalytic subunit alpha-2

Text-mined or predicted regulation:
Cdk5 (Cyclin-dependent kinase 5) acts on Prkaa2 [REACH, Sparser; PMID 34379189]
Pkd1 (Polycystin-1) acts on Prkaa2 [RLIMS-P; PMID 26797128]
Prkca acts on Prkaa2 [NetworKIN; PMID 17570479]
Rps6kb1 (Ribosomal protein S6 kinase beta-1) acts on Prkaa2 [REACH; PMID 24583766]
Signalling regulators without a cited paper, each acts on Prkaa2: Ppm1a [Reactome]
Foxo3 (Forkhead box protein O3) induces transcription of Prkaa2 [ExTRI; PMID 22848740]
Hnf4a (Hepatocyte nuclear factor 4-alpha) induces transcription of Prkaa2 [ExTRI, PAZAR, DoRothEA confidence D; PMID 16051671]
Mef2a (Myocyte-specific enhancer factor 2A) induces transcription of Prkaa2 [ExTRI; PMID 21233771]
Nr0b2 (Nuclear receptor subfamily 0 group B member 2) induces transcription of Prkaa2 [ExTRI; PMID 17909097]
Son (Protein SON) induces transcription of Prkaa2 [ExTRI; PMID 20876580]
Transcription factors without a cited paper, each regulates transcription of Prkaa2: Cebpa, Ctcf, Gata2, Gata3, Stat1 [PAZAR, DoRothEA confidence D]
Phosphorylation at Thr172 by Ppm1a [Reactome]
Phosphorylation at Thr485 by Cdk5 [REACH, Sparser; PMID 34379189]
Phosphorylation at Ser491 by Rps6kb1 [REACH; PMID 24583766]; Pkd1 [RLIMS-P; PMID 26797128]